A KEGG organism pathway
Organism: Marinagarivorans cellulosilyticus (Prokaryotes > Bacteria > other Gammaproteobacteria > Marinagarivorans)
Derived from the reference map by orthology, which does not show that the pathway is active here.
Only part of this genome's gene assignments is listed here.

## Reaction sequence 1
(1) Phosphoenolpyruvate + CO2 => Oxaloacetate. Orthophosphate + Oxaloacetate <=> H2O + Phosphoenolpyruvate + CO2 (R00345, EC 4.1.1.31). Catalysed by phosphoenolpyruvate carboxylase: MARGE09_P1420.
(2) Oxaloacetate => (S)-Malate. (S)-Malate + NAD+ <=> Oxaloacetate + NADH + H+ (R00342, EC 1.1.1.37). Catalysed by malate dehydrogenase: MARGE09_P3174.

## Reaction sequence 2 (genes listed for only part of it)
(1) CO2 + D-Ribulose 1,5-bisphosphate => 3-Phospho-D-glycerate. Reaction R00024.
(2) 3-Phospho-D-glycerate => 3-Phospho-D-glyceroyl phosphate. ATP + 3-Phospho-D-glycerate <=> ADP + 3-Phospho-D-glyceroyl phosphate (R01512, EC 2.7.2.3). Catalysed by phosphoglycerate kinase: MARGE09_P1764.
(3) 3-Phospho-D-glyceroyl phosphate => D-Glyceraldehyde 3-phosphate. D-Glyceraldehyde 3-phosphate + Orthophosphate + NAD+ <=> 3-Phospho-D-glyceroyl phosphate + NADH + H+ (R01061, EC 1.2.1.12). Catalysed by glyceraldehyde 3-phosphate dehydrogenase (phosphorylating): MARGE09_P1373.
(4) D-Glyceraldehyde 3-phosphate <=> Glycerone phosphate (R01015, EC 5.3.1.1). Catalysed by triosephosphate isomerase (TIM): MARGE09_P0673, MARGE09_P1280, MARGE09_P2827.
(5) D-Glyceraldehyde 3-phosphate + Glycerone phosphate => D-Fructose 1,6-bisphosphate. Reaction R01068.
(6) D-Fructose 1,6-bisphosphate => D-Fructose 6-phosphate. D-Fructose 1,6-bisphosphate + H2O <=> D-Fructose 6-phosphate + Orthophosphate (R00762, EC 3.1.3.11). Catalysed by fructose-1,6-bisphosphatase I: MARGE09_P2828.
(7) D-Fructose 6-phosphate + D-Glyceraldehyde 3-phosphate <=> D-Erythrose 4-phosphate + D-Xylulose 5-phosphate (R01067, EC 2.2.1.1). Catalysed by transketolase: MARGE09_P1763.
(8) D-Erythrose 4-phosphate + Glycerone phosphate => Sedoheptulose 1,7-bisphosphate. Reaction R01829.
(9) From the product of step 7: D-Erythrose 4-phosphate + D-Fructose 6-phosphate => Sedoheptulose 7-phosphate + D-Glyceraldehyde 3-phosphate. Sedoheptulose 7-phosphate + D-Glyceraldehyde 3-phosphate <=> D-Erythrose 4-phosphate + D-Fructose 6-phosphate (R08575, EC 2.2.1.2). Catalysed by transaldolase: MARGE09_P3462.
(10) From the product of step 8: Sedoheptulose 1,7-bisphosphate => Sedoheptulose 7-phosphate. Reaction R01845.
(11) Sedoheptulose 7-phosphate + D-Glyceraldehyde 3-phosphate <=> D-Ribose 5-phosphate + D-Xylulose 5-phosphate (R01641, EC 2.2.1.1). Catalysed by transketolase: MARGE09_P1763.
(12) D-Ribose 5-phosphate <=> D-Ribulose 5-phosphate (R01056, EC 5.3.1.6). Catalysed by ribose 5-phosphate isomerase A: MARGE09_P1819.
(13) From the product of step 11: D-Xylulose 5-phosphate => D-Ribulose 5-phosphate. D-Ribulose 5-phosphate <=> D-Xylulose 5-phosphate (R01529, EC 5.1.3.1). Catalysed by ribulose-phosphate 3-epimerase: MARGE09_P2251.
(14) D-Ribulose 5-phosphate => D-Ribulose 1,5-bisphosphate. Reaction R01523.

## Further reactions
- (S)-Malate <=> Pyruvate + CO2. (S)-Malate + NADP+ <=> Pyruvate + CO2 + NADPH + H+ (R00216, EC 1.1.1.40). Catalysed by malate dehydrogenase (oxaloacetate-decarboxylating)(NADP+): MARGE09_P3519.

This pathway is Carbon fixation in photosynthetic organisms - Marinagarivorans cellulosilyticus.
KEGG pathway marq00710
Class: Metabolism > Energy metabolism

## Modules complete in this genome
- CAM (Crassulacean acid metabolism), dark (M00168)
